NADH dehydrogenase in Oceanihabitans IOP 32

Genome GCF_009498295.1 (Bacteroidota); 1 of 15 orthologous groups present.

- NuoL, Membrane H+-translocase/NADH:ubiquinone oxidoreductase subunit 5 (chain L)/Multisubunit Na+/H+ antiporter, MnhA subunit (COG1009; EC 7.1.1.2): FEZ18_RS00265 (WP_228122936.1, 381 aa)
Not found in this genome: NuoB (COG0377), NuoD (COG0649), NuoK (COG0713), NuoA (COG0838), NuoJ (COG0839), NuoC (COG0852), NuoH (COG1005), NuoN (COG1007), NuoM (COG1008), NuoG (COG1034), NuoI (COG1143), NuoF (COG1894), NuoE (COG1905), NDUFA12 (COG3761)
